Nucleocytoplasmic transport - Methanosarcina lacustris
KEGG pathway mls03013
Organism: Methanosarcina lacustris (Prokaryotes > Archaea > Methanobacteriota > Methanosarcina)
The steps and any description are KEGG's general ones. This genome's genes are matched to them by orthology.
Class: Genetic Information Processing > Translation

Genes
MSLAZ_0783: Translation elongation factor 1 alpha subunit [K03231]
MSLAZ_0643: NMD protein affecting ribosome stability and mRNA decay [K07562]
